L-phenylalanine degradation in Mikania micrantha

Class: Amino-acid degradation. Proteins placed by automatic annotation (unreviewed entries).

Sub-pathway: acetoacetate and fumarate from L-phenylalanine
Step 6 of 6: fumarylacetoacetase (EC 3.7.1.2). Genes: E3N88_17628 (A0A5N6NSD5)
  4-fumarylacetoacetate + H2O = acetoacetate + fumarate + H(+) [RHEA:10244]

Not placed at a step:
Other members. Genes: E3N88_27567 (A0A5N6MY15)
